Bacterial invasion of epithelial cells - Trichoderma atroviride
KEGG pathway tatv05100
Organism: Trichoderma atroviride (Eukaryotes > Fungi > Ascomycetes > Sordariomycetes)
The steps and any description are KEGG's general ones. This genome's genes are matched to them by orthology.
Class: Human Diseases > Infectious disease: bacterial

Many pathogenic bacteria can invade phagocytic and non-phagocytic cells and colonize them intracellularly, then become disseminated to other cells. Invasive bacteria induce their own uptake by non-phagocytic host cells (e.g. epithelial cells) using two mechanisms referred to as zipper model and trigger model. Listeria, Staphylococcus, Streptococcus, and Yersinia are examples of bacteria that enter using the zipper model. These bacteria express proteins on their surfaces that interact with cellular receptors, initiating signalling cascades that result in close apposition of the cellular membrane around the entering bacteria. Shigella and Salmonella are the examples of bacteria entering cells using the trigger model. These bacteria use type III secretion systems to inject protein effectors that interact with the actin cytoskeleton.

Interactions and regulation (reference wiring, genes placed by orthology):
- Key: -> activation, -| inhibition, => induced expression, =| repressed expression, --- binding, -+- dissociation, ..> indirect effect, -/- lost interaction, ... state change.
- TrAtP1_012321 -> TrAtP1_001788
- TrAtP1_001788 -> TrAtP1_007107 group (TrAtP1_007107, TrAtP1_003732, TrAtP1_005792, TrAtP1_002025, TrAtP1_005531, TrAtP1_007781, TrAtP1_004363)

Genes:
- TrAtP1_001953 (25781846): Ras-related C3 botulinum toxin substrate 1 [K04392]
- TrAtP1_012321 (25781152): cell division control protein 42 [K04393]
- TrAtP1_010189 (25781227): Ras homolog gene family, member A [K04513]
- TrAtP1_012201 (25778423): clathrin heavy chain [K04646]
- TrAtP1_005792 (25781255): actin related protein 2/3 complex, subunit 5 [K05754]
- TrAtP1_002025 (25781834): actin related protein 2/3 complex, subunit 4 [K05755]
- TrAtP1_005531 (25781290): actin related protein 2/3 complex, subunit 3 [K05756]
- TrAtP1_007781 (25775775): actin related protein 2/3 complex, subunit 1A/1B [K05757]
- TrAtP1_004363 (25782092): actin related protein 2/3 complex, subunit 2 [K05758]
- TrAtP1_007330 (25777266): mitotic spindle assembly checkpoint protein MAD2B [K13728]
- TrAtP1_004074 (25775459): septin 3/9/12 [K16938]
- TrAtP1_007107 (25779075): actin-related protein 2 [K17260]
- TrAtP1_003732 (90959350): actin-related protein 3 [K18584]
- TrAtP1_001788 (25778077): neural Wiskott-Aldrich syndrome protein [K23612]
